DTMP biosynthesis via salvage pathway in Nitratireductor mangrovi

Class: Pyrimidine metabolism. Proteins placed by automatic annotation (unreviewed entries).

Sub-pathway: dTMP from thymine
Step 1 of 2: thymidine phosphorylase (EC 2.4.2.4); pyrimidine-nucleoside phosphorylase (EC 2.4.2.2). Genes: deoA (FQ775_10455, A0A5B8KYR7)
  thymidine + phosphate = 2-deoxy-alpha-D-ribose 1-phosphate + thymine [RHEA:16037]
